One subsystem of AGORA2 Kallipyga gabonensis DSM 100575, a genome-scale metabolic model of Kallipyga gabonensis DSM 100575, version 2.01: 8 reactions and 4 genes.
Reactions are grouped by the subsystem they have in other AGORA2 strains.

reaction | equation | compartment | EC | gene rule | PMID
acyl-carrier protein synthase | apoprotein + CoA -> acyl carrier protein + H+ + adenosine 3,5-bismonophosphate(4-) | cytoplasm | 2.7.8.7 | - | -
Pantothenate Kinase | ATP + (R)-Pantothenate -> D-4-Phosphopantothenate + ADP + H+ | cytoplasm | 2.7.1.33 | BN2373_RS06155 | -
Phosphopantothenate-Cysteine Ligase | D-4-Phosphopantothenate + ATP + L-cysteine -> N-((R)-4-Phosphopantothenoyl)-L-cysteine + AMP + H+ + Diphosphate | cytoplasm | 6.3.2.-, 6.3.2.5 | BN2373_RS06420 | -
Phosphopantothenoylcysteine Decarboxylase | N-((R)-4-Phosphopantothenoyl)-L-cysteine + H+ -> CO2 + Pantetheine 4-phosphate | cytoplasm | 4.1.1.36 | BN2373_RS06420 | -
Phosphopantetheine Adenylyltransferase (Ec 2.7.7.3) | ATP + H+ + Pantetheine 4-phosphate -> Dephospho-CoA + Diphosphate | cytoplasm | - | BN2373_RS06495 | -
Dephospho Coenzyme A Kinase | ATP + Dephospho-CoA -> ADP + CoA + H+ | cytoplasm | 2.7.1.24 | BN2373_RS05620 | -
ATP:Pantothenate 4-Phosphotransferase | ATP + pantetheine <-> ADP + H+ + Pantetheine 4-phosphate | cytoplasm | 2.7.1.33 | BN2373_RS06155 | -
(R)-4-Phosphopantothenate:L-Cysteine Ligase Ec:6.3.2.5 | D-4-Phosphopantothenate + CTP + L-cysteine -> N-((R)-4-Phosphopantothenoyl)-L-cysteine + CMP + H+ + Diphosphate | cytoplasm | 6.3.2.5 | BN2373_RS06420 | -

Subsystem: CoA synthesis